Regulon: LOC104098193 targets
Species: Nicotiana tomentosiformis
Database: PlantRegMap

Genes with the motif in their promoter (1367):
LOC104115404, LOC104109815, LOC104090596, LOC104112231, LOC104090750, LOC104121708, LOC104106846, LOC104116771, LOC104117755, LOC104084601, LOC104104808, LOC104090254, ycf3, LOC104091315, LOC104119324, LOC104116772, LOC104113498, LOC104102803, LOC104114475, LOC104107180, LOC104091468, LOC104120501, LOC104108918, LOC104087009, LOC104086261,
LOC104112162, LOC104089594, LOC104116841, LOC104118648, LOC104105713, LOC104085956, LOC104116031, LOC104084732, LOC104100612, LOC104103072, LOC104096530, LOC104110871, LOC104096051, LOC104103807, LOC104096586, LOC104113267, LOC104104282, LOC104115364, LOC104115481, LOC104120763, LOC104101635, LOC104085025, LOC104092471, LOC104118748, LOC104093662,
LOC104120489, LOC104105578, LOC104117102, LOC104089018, LOC104094874, LOC104087465, LOC104095632, LOC104120000, LOC104109164, LOC104110809, LOC104093835, LOC104102673, LOC104114100, LOC104088255, LOC104106470, LOC104103534, TRNAH-GUG, LOC104113952, LOC104117085, LOC104097741, LOC104115544, LOC104114934, LOC104108027, LOC104100339, LOC104115597,
LOC104103382, LOC104106913, LOC104090252, LOC104106310, LOC104110212, LOC104112888, LOC104103820, LOC104093566, LOC104110774, LOC104089942, LOC104092053, LOC104102817, LOC104084537, LOC104105379, LOC104096892, LOC104100009, LOC104108081, LOC104116811, LOC104102703, LOC104109331, LOC104115669, LOC104087156, LOC104100132, LOC104086962, LOC104108727,
LOC104121303, LOC104102613, LOC104120331, LOC104097266, LOC104099263, LOC104115273, LOC104099175, LOC104112874, LOC104097405, LOC104088331, TRNAV-CAC, LOC104085938, LOC104113910, LOC104099912, LOC104101414, LOC104103646, LOC104096730, LOC104091322, LOC104118979, LOC104105725, LOC104096589, LOC104120628, LOC104098041, LOC104091427, LOC104098920,
LOC104097579, LOC104104148, LOC104121307, LOC104086171, LOC104095051, LOC104091345, LOC104092731, LOC104117801, TRNAG-UCC, LOC104115826, LOC104101208, TRNAE-CUC, LOC104113932, LOC104116410, LOC104091485, LOC104100598, LOC104121225, LOC104106811, LOC104086212, LOC104085570, LOC104101939, LOC104112862, LOC104111257, LOC104114675, LOC104105538,
LOC104121665, LOC104115181, LOC104119718, LOC104085876, LOC104110191, LOC104117645, LOC104093286, LOC104092831, LOC104114133, LOC104102662, LOC104090410, LOC104097007, LOC104095666, LOC104109314, LOC104093340, LOC104088863, LOC104113374, LOC104112822, LOC104094905, LOC104084898, LOC104097971, LOC104097925, LOC104119815, LOC104088906, LOC104103811,
LOC104085725, LOC104094196, LOC104120111, LOC104102401, LOC104087337, LOC104114820, LOC104096140, LOC104111303, LOC104091629, LOC104107145, LOC104101565, LOC104088949, LOC104116252, LOC104089718, LOC104100233, LOC104098959, LOC104120346, LOC104109886, LOC104117910, LOC104091436, LOC104121018, LOC104102416, LOC104104716, LOC104092927, LOC104116173,
LOC104105668, LOC104097097, LOC104101596, LOC104086980, LOC104088338, LOC104103957, LOC104090096, LOC104092725, LOC104111067, LOC104114885, LOC104106263, LOC104112785, LOC104092323, LOC104094499, LOC104084661, LOC104086669, LOC104086175, LOC104106492, LOC104108770, LOC104086197, LOC104107908, LOC104101296, LOC104110939, LOC104115923, LOC104092130,
LOC104115114, LOC104085615, LOC104116703, LOC104119907, LOC104111755, LOC104099254, LOC104115430, LOC104101671, LOC104111962, LOC104087569, LOC104093926, LOC104107528, LOC104089895, LOC104112033, LOC104089385, LOC104107305, LOC104102873, LOC104114391, LOC104110296, LOC104094416, LOC104092000, LOC104115780, LOC104105762, LOC104092263, LOC104120479,
LOC104102816, LOC104098394, LOC104116585, LOC104102464, LOC104102188, LOC104109364, LOC104119108, LOC104113881, LOC104107718, LOC104117679, LOC104092225, TRNAN-GUU, LOC104107713, LOC104105018, LOC104102554, LOC104085995, LOC104115011, LOC104099805, LOC104084924, LOC104092306, LOC104093427, LOC104108643, LOC104095662, LOC104084592, LOC104112619,
LOC104118634, LOC104106985, LOC104091149, LOC104086315, LOC104091578, LOC104114672, LOC104104816, LOC104091641, LOC104114186, LOC104107910, LOC104115462, LOC104115472, LOC104110094, LOC104111147, LOC104088798, LOC104091037, LOC104095488, LOC104119038, LOC104112568, LOC104087038, LOC104113282, LOC104090660, LOC104112489, LOC104103159, LOC104087491,
LOC104109298, LOC104101438, LOC104120969, LOC104095802, LOC104093143, LOC104106258, LOC104110183, LOC104110933, LOC104104441, LOC104118787, LOC104101001, LOC104085661, LOC104089328, LOC104096587, LOC104099978, LOC104090482, LOC104103659, LOC104093743, LOC104112127, LOC104099384, LOC104087182, LOC104092893, LOC104092335, LOC104120314, LOC104103637,
LOC104090780, LOC104087409, LOC104088829, LOC104091386, LOC104100137, LOC104099874, LOC104121660, LOC104094979, LOC104086511, LOC104089477, LOC104091197, LOC104116451, LOC104092522, LOC104097815, LOC104116082, LOC104097554, LOC104117625, LOC104110382, LOC104114918, LOC104092230, LOC104089821, LOC104115905, LOC104093351, LOC104111345, LOC104101707,
LOC104119844, LOC104097390, LOC104105716, LOC104094983, LOC104108845, LOC104093133, LOC104120534, LOC104106459, LOC104107822, LOC104096957, LOC104091632, LOC104117293, LOC104097225, LOC104086895, LOC104107853, LOC104111107, LOC104107934, LOC104111560, LOC104097630, LOC104109336, LOC104109788, TRNAE-UUC, LOC104092480, LOC104100670, LOC104086561,
LOC104092703, LOC104119843, LOC104106733, LOC104091225, LOC104094761, LOC104110986, LOC104111170, LOC104118732, LOC104111700, LOC104096986, LOC104105092, LOC104112218, LOC104120135, LOC104117889, LOC104107330, LOC104115044, LOC104089039, LOC104106028, LOC104111780, LOC104087469, LOC104120673, LOC104116957, LOC104102956, LOC104102475, LOC104117958,
LOC104091559, LOC104112128, LOC104112000, LOC104094485, LOC104102649, LOC104085868, LOC104106429, LOC104110920, LOC104105759, TRNAI-AAU, LOC104115623, LOC104117824, LOC104093422, LOC104085508, LOC104095387, LOC104087637, LOC104101265, LOC104095122, LOC104107987, LOC104088118, LOC104109996, LOC104109072, LOC104102508, TRNAG-CCC, LOC104093585,
LOC104108008, LOC104094895, LOC104091086, LOC104096570, LOC104121546, LOC104085849, LOC104116992, LOC104085317, LOC104091852, LOC104112748, LOC104089066, LOC104088986, LOC104095596, LOC104110113, LOC104114317, LOC104093238, LOC104115383, LOC104090220, LOC104116705, LOC104089446, LOC104091013, LOC104119778, LOC104098499, LOC104092184, LOC104094706,
LOC104112930, LOC104090586, LOC104100820, LOC104108105, LOC104086509, LOC104117734, LOC104102532, LOC104099250, LOC104087652, LOC104087217, LOC104095028, LOC104093339, LOC104092728, LOC104103645, LOC104105780, LOC104087937, LOC104112345, LOC104084499, LOC104096967, LOC104114693, LOC104112601, LOC104099327, LOC104091097, LOC104096486, LOC104119574,
LOC104108815, LOC104085416, LOC104118551, LOC104117411, LOC104096054, LOC104102444, LOC104084795, LOC104085106, LOC104105559, LOC104085925, LOC104090371, TRNAQ-UUG, LOC104114193, LOC104097311, LOC104092987, LOC104090435, LOC104115030, LOC104101548, LOC104111152, LOC104112053, LOC104110867, LOC104093949, LOC104118192, LOC104093365, LOC104102676,
LOC104101405, LOC104117580, LOC104099583, LOC104120885, LOC104098522, LOC104101291, LOC104108809, LOC104108262, LOC104095707, LOC104090954, LOC104120543, LOC104116681, LOC104106590, LOC104095698, LOC104102117, LOC104115209, LOC104120107, LOC104094207, LOC104114192, LOC104086306, LOC104097530, LOC104104836, LOC104113203, LOC104092088, LOC104093922,
LOC104094480, LOC104112991, LOC104120486, LOC104120898, LOC104106966, LOC104089585, LOC104096296, LOC104108201, LOC104086581, LOC104098701, LOC104095185, LOC104112326, LOC104103821, LOC104090940, LOC104107296, LOC104119892, LOC104118349, LOC104087464, LOC104117223, LOC104120365, LOC104115659, LOC104090829, LOC104121243, LOC104115622, LOC104118381,
LOC104100478, LOC104120959, LOC104105864, LOC104109258, LOC104099734, LOC104110032, LOC104091336, LOC104116729, LOC104110588, LOC104088018, LOC104089452, LOC104101031, LOC104115102, LOC104091717, LOC104109588, LOC104119851, LOC104098493, LOC104089224, LOC104090453, LOC104103874, LOC104114978, LOC104112759, LOC104112309, LOC104104135, LOC104113234,
LOC104120733, LOC104121434, LOC104117221, LOC104105906, LOC104089075, LOC104118239, LOC104087521, LOC104118824, LOC104109233, LOC104101413, LOC104120934, LOC104112652, LOC104121022, LOC104089462, LOC104091224, LOC104115730, LOC104086796, LOC104098006, LOC104116638, LOC104115477, LOC104097880, LOC104118124, LOC104088577, LOC104120531, psaI,
LOC104115373, LOC104094564, LOC104092299, LOC104110930, LOC104113260, LOC104106742, LOC104101164, LOC104095918, LOC104104430, LOC104106594, LOC104104879, LOC104104350, LOC104084934, LOC104094845, LOC104119398, LOC104095428, LOC104093826, LOC104087140, LOC104097950, LOC104111824, LOC104118968, LOC104116380, LOC104120775, LOC104096666, LOC104094725,
LOC104102194, LOC104093273, LOC104119937, LOC104086670, LOC104111193, LOC104116432, LOC104089401, LOC104102773, LOC104118364, LOC104089926, LOC104120513, LOC104095710, LOC104110464, LOC104095924, LOC104118747, LOC104117707, LOC104120324, LOC104087683, LOC104110884, LOC104106386, LOC104102247, LOC104092387, LOC104119564, LOC104107919, LOC104114438,
LOC104100460, LOC104101760, LOC104115506, LOC104086855, LOC104090589, LOC104112617, LOC104088015, LOC104115858, LOC104109920, LOC104114217, LOC104119212, LOC104104194, LOC104116525, LOC104113441, LOC104103448, LOC104118352, LOC104114452, LOC104090442, LOC104116506, LOC104102590, LOC104116312, LOC104111462, LOC104086132, LOC104108319, LOC104100591,
LOC104111344, LOC104097340, LOC104090135, LOC104121005, LOC104094634, LOC104103965, LOC104100252, LOC104107802, LOC104114617, LOC104105065, LOC104092442, LOC104094520, LOC104104114, LOC104091661, LOC104095046, LOC104086841, LOC104091804, LOC104106261, LOC104107625, LOC104098466, LOC104114999, LOC104094318, LOC104110048, LOC104105003, LOC104110270,
LOC104087689, LOC104115298, LOC104086439, LOC104097441, LOC104116756, LOC104096963, LOC104095807, LOC104110190, LOC104105794, LOC104120053, LOC104094875, LOC104111833, LOC104099221, LOC104091242, LOC104119513, LOC104086063, LOC104108196, LOC104095158, LOC104089262, LOC104095186, LOC104091052, LOC104101326, LOC104118881, LOC104090473, LOC104116401,
LOC104118885, LOC104105005, LOC104107976, LOC104110188, LOC104104980, LOC104099659, LOC104090000, LOC104106190, LOC104107938, LOC104100856, LOC104091870, LOC104119591, LOC104116636, LOC104121529, LOC104091906, LOC104095835, LOC104102869, LOC104099803, LOC104106488, LOC104092980, LOC104094904, LOC104092056, LOC104092370, LOC104103199, LOC104095190,
LOC104120634, LOC104112441, LOC104086741, LOC104088450, LOC104110576, LOC104101454, LOC104117732, LOC104090763, LOC104092032, LOC104107543, LOC104090671, LOC104101314, LOC104094094, LOC104086908, LOC104091051, LOC104098266, LOC104118611, LOC104088094, LOC104114497, LOC104094722, LOC104087896, LOC104101257, LOC104090731, LOC104099259, LOC104110452,
LOC104106298, LOC104099342, LOC104090339, LOC104105182, LOC104085462, LOC104086723, LOC104089688, LOC104117008, LOC104090171, LOC104103791, LOC104104085, LOC104091169, LOC104091154, LOC104099204, LOC104087282, LOC104086803, LOC104117744, LOC104114538, LOC104090446, LOC104119986, LOC104103726, LOC104109269, LOC104102841, LOC104112111, LOC104118435,
LOC104100044, LOC104111390, LOC104113407, LOC104114502, LOC104112171, LOC104085767, LOC104100874, LOC104109601, LOC104121125, LOC104102544, LOC104110761, LOC104108728, LOC104090466, LOC104109603, LOC104094767, LOC104121657, LOC104113069, LOC104086646, LOC104089102, LOC104093165, LOC104108565, LOC104108226, LOC104089196, LOC104121047, LOC104114582,
LOC104115206, LOC104098571, LOC104107416, LOC104117601, LOC104102036, LOC104086665, LOC104109953, LOC104111347, LOC104111591, LOC104103667, LOC104095780, LOC104114059, LOC104103554, LOC104100579, LOC104092443, LOC104095613, LOC104092916, LOC104102218, LOC104104065, LOC104086325, LOC104085034, LOC104118486, LOC104086983, LOC104113656, LOC104098791,
LOC104109128, LOC104111954, LOC104093040, LOC104092696, LOC104097017, LOC104111689, LOC104103265, LOC104116941, LOC104106330, LOC104089628, LOC104096573, LOC104117742, LOC104106267, LOC104097326, LOC104114131, LOC104105645, LOC104096506, LOC104094351, LOC104101736, LOC104095182, LOC104097982, LOC104110114, LOC104094479, LOC104086706, LOC104115133,
LOC104109257, LOC104097211, LOC104106336, LOC104119025, LOC104095577, LOC104084946, LOC104088045, LOC104109199, LOC104091685, LOC104118005, LOC104096048, LOC104101890, LOC104095135, LOC104111122, LOC104118547, TRNAA-UGC, LOC104094414, LOC104108096, LOC104114476, LOC104086633, LOC104086953, LOC104108818, LOC104108056, LOC104109086, LOC104085101,
LOC104098370, LOC104100271, LOC104116127, LOC104120950, LOC104104224, LOC104113634, LOC104091732, LOC104084849, LOC104102492, LOC104089885, LOC104104470, LOC104102635, LOC104109985, LOC104117796, LOC104096096, LOC104119467, LOC104088151, LOC104091432, LOC104090179, LOC104116852, rpl16, LOC104119763, LOC104100833, LOC104098913, LOC104115768,
LOC104088709, LOC104121316, LOC104099186, LOC104096372, LOC104112658, LOC104119308, LOC104109812, LOC104086524, LOC104120233, LOC104085982, LOC104098047, LOC104099804, LOC104104830, LOC104094031, LOC104085137, LOC104106842, LOC104110483, LOC104094545, LOC104101345, LOC104115024, LOC104097273, LOC104106702, LOC104105482, LOC104112353, LOC104107452,
LOC104091078, LOC104107331, LOC104099052, LOC104104979, LOC104115157, LOC104119596, LOC104101506, LOC104114350, LOC104105590, LOC104097004, TRNAL-UAA, LOC104101333, LOC104119453, LOC104117327, LOC104105995, LOC104120948, LOC104107243, LOC104092614, LOC104087082, LOC104085763, LOC104102715, LOC104115203, LOC104114598, LOC104117481, LOC104110860,
LOC104093944, LOC104093557, LOC104090781, LOC104118773, LOC104089970, LOC104098309, LOC104103644, LOC104110760, LOC104095289, LOC104088533, LOC104106756, LOC104107395, LOC104118042, LOC104100629, LOC104089759, LOC104102815, LOC104110893, LOC104113346, LOC104098512, LOC104098227, LOC104101266, LOC104107615, LOC104120742, LOC104089954, LOC104115278,
LOC104115536, LOC104085294, LOC104088138, LOC104094707, LOC104087803, LOC104085104, LOC104116974, LOC104099700, LOC104085492, LOC104118561, LOC104111342, LOC104102912, LOC104103146, LOC104105484, LOC104101127, LOC104107227, LOC104101952, LOC104094085, LOC104116633, LOC104117017, LOC104120336, LOC104101249, LOC104115821, LOC104085778, LOC104085862,
LOC104098452, LOC104085686, LOC104094724, LOC104121515, LOC104091483, LOC104101669, LOC104114250, LOC104087793, LOC104097709, LOC104104666, LOC104117234, LOC104110633, LOC104095451, LOC104113914, LOC104106218, LOC104107850, LOC104110054, LOC104103046, LOC104091733, LOC104088096, LOC104104462, LOC104116453, LOC104085804, LOC104120929, LOC104095407,
LOC104120808, LOC104090313, LOC104094717, LOC104099088, LOC104094779, LOC104097795, LOC104100637, LOC104118512, LOC104114183, LOC104109466, LOC104108074, LOC104098330, LOC104108417, TRNAK-UUU, LOC104085896, LOC104100126, LOC104118864, LOC104093124, LOC104092078, TRNAK-CUU, LOC104101617, LOC104106676, LOC104121074, LOC104119776, LOC104112133,
LOC104112811, LOC104088693, LOC104106762, LOC104085413, LOC104090569, LOC104107201, LOC104101561, LOC104084655, LOC104102327, TRNAS-AGA, LOC104120283, LOC104111454, LOC104087694, LOC104113880, LOC104119811, LOC104093762, LOC104099076, LOC104114389, LOC104091136, LOC104097043, LOC104108456, LOC104101733, LOC104119751, LOC104089976, LOC104118603,
LOC104084446, LOC104106378, LOC104087657, LOC104085357, LOC104111270, LOC104109301, LOC104085867, LOC104101416, LOC104110544, LOC104117325, LOC104087888, LOC104111080, LOC104091053, LOC104091920, LOC104115743, LOC104092477, LOC104116381, LOC104105724, LOC104117009, LOC104105684, LOC104120056, LOC104096827, LOC104116087, LOC104099160, LOC104086562,
LOC104105996, LOC104087086, LOC104099876, LOC104094429, LOC104121441, LOC104090145, LOC104098166, LOC104110552, LOC104095232, LOC104115672, LOC104105937, LOC104113629, LOC104094666, LOC104108532, LOC104119098, LOC104095893, LOC104084623, LOC104104241, LOC104087188, LOC104109930, LOC104094174, LOC104121494, LOC104112595, LOC104113941, LOC104115948,
LOC104109101, LOC104089014, LOC104107980, LOC104100459, LOC104094280, LOC104115576, LOC104118505, LOC104106294, LOC104111003, LOC104103274, LOC104110362, LOC104096575, LOC104099228, LOC104094372, LOC104117622, LOC104109541, LOC104096628, LOC104101494, LOC104084848, LOC104103068, LOC104118659, LOC104101687, LOC104103059, LOC104094448, LOC104089825,
LOC104115708, LOC104106628, LOC104093512, LOC104114293, LOC104092173, LOC104110604, LOC104089979, LOC104093728, LOC104100425, LOC104115022, LOC104105107, LOC104086006, LOC104117068, LOC104089108, LOC104101433, LOC104101725, LOC104113227, LOC104100741, LOC104114661, LOC104109373, LOC104104931, LOC104117104, LOC104097033, LOC104090748, LOC104118703,
LOC104112605, LOC104094607, LOC104087234, LOC104102725, LOC104111421, LOC104097379, LOC104088293, LOC104086403, LOC104104984, LOC104088938, LOC104108684, LOC104111940, LOC104121105, LOC104086353, LOC104108798, LOC104099864, LOC104107800, LOC104108986, LOC104097952, LOC104088349, LOC104098777, LOC104120416, LOC104104688, LOC104099224, LOC104115182,
LOC104111044, LOC104092026, LOC104106293, LOC104119893, LOC104111818, LOC104121153, LOC104115021, LOC104103022, LOC104085835, LOC104097833, LOC104116190, LOC104106139, LOC104119306, LOC104090309, LOC104086097, LOC104103557, LOC104110941, LOC104090631, LOC104090811, LOC104092555, LOC104120470, LOC104100542, LOC104115779, LOC104101191, LOC104111142,
LOC104097465, LOC104105410, LOC104121554, LOC104103073, LOC104099742, LOC104096945, LOC104098286, LOC104115174, LOC104085145, LOC104111857, LOC104104315, LOC104092270, LOC104096139, LOC104115320, LOC104085821, LOC104105312, LOC104095064, LOC104100387, LOC104116028, LOC104091088, LOC104116607, LOC104121596, LOC104088161, LOC104108546, LOC104102885,
LOC104120055, LOC104088956, LOC104102347, LOC104087410, LOC104098040, LOC104119969, LOC104117398, LOC104119349, LOC104088461, LOC104105929, LOC104119792, TRNAW-CCA, LOC104116051, LOC104101353, LOC104104426, LOC104085907, LOC104099770, LOC104087109, LOC104119752, LOC104093528, LOC104101778, LOC104104084, LOC104102743, LOC104087578, LOC104086557,
LOC104116744, LOC104111233, LOC104106996, LOC104106247, LOC104101685, LOC104115910, LOC104085642, LOC104117207, LOC104116740, LOC104103999, LOC104095656, LOC104096561, LOC104111669, LOC104098890, LOC104113099, LOC104100533, LOC104098296, LOC104110757, LOC104106740, LOC104091607, LOC104112084, TRNAR-ACG, LOC104108199, LOC104111752, LOC104121518,
LOC104118970, LOC104091595, LOC104090376, LOC104116124, LOC104089990, LOC104113320, LOC104117518, LOC104102969, LOC104097223, LOC104098021, LOC104113988, LOC104099844, LOC104104983, LOC104121599, LOC104113028, LOC104091999, LOC104115354, LOC104092730, LOC104114917, LOC104102716, LOC104091722, LOC104107741, TRNAC-GCA, LOC104108351, LOC104110833,
LOC104099421, LOC104095510, LOC104108006, LOC104084699, LOC104089291, LOC104114213, LOC104106007, LOC104089420, LOC104094219, LOC104121634, LOC104114380, LOC104111522, LOC104098608, LOC104093178, LOC104106356, LOC104112518, LOC104114235
